MapMan bin: Protein homeostasis > proteolysis > metallopeptidase activities > aminopeptidase activities > M1-class neutral/aromatic-hydroxyl amino acid aminopeptidase
Species: Selaginella moellendorffii
Database: MapMan bin assignment (PLAZA 5.0)
Identifier: 19.4.5.6.5
Parent bin: Protein homeostasis > proteolysis > metallopeptidase activities > aminopeptidase activities

Genes assigned to this bin (11):
- SMO119G0190
- SMO312G0001
- SMO361G0812
- SMO356G0749
- SMO271G0011
- SMO351G0363
- SMO119G0357
- SMO351G0618
- SMO169G0195
- SMO119G0209
- SMO367G1303
